# Phenylalanine, tyrosine and tryptophan biosynthesis - Rhodococcus koreensis
KEGG pathway rko00400
Organism: Rhodococcus koreensis (Prokaryotes > Bacteria > Actinomycetota > Rhodococcus)
The steps and any description are KEGG's general ones. This genome's genes are matched to them by orthology.
Class: Metabolism > Amino acid metabolism

Shikimate pathway, phosphoenolpyruvate + erythrose-4P => chorismate (module M00022, complete in this genome)
Step 1: Phosphoenolpyruvate + D-Erythrose 4-phosphate => 2-Dehydro-3-deoxy-D-arabino-heptonate 7-phosphate. Phosphoenolpyruvate + D-Erythrose 4-phosphate + H2O <=> 2-Dehydro-3-deoxy-D-arabino-heptonate 7-phosphate + Orthophosphate (R01826, EC 2.5.1.54). Catalysed by 3-deoxy-7-phosphoheptulonate synthase: JWS14_05775, JWS14_27225.
Step 2: 2-Dehydro-3-deoxy-D-arabino-heptonate 7-phosphate => 3-Dehydroquinate. 2-Dehydro-3-deoxy-D-arabino-heptonate 7-phosphate <=> 3-Dehydroquinate + Orthophosphate (R03083, EC 4.2.3.4). Catalysed by 3-dehydroquinate synthase: JWS14_37390.
Step 3: 3-Dehydroquinate <=> 3-Dehydroshikimate. 3-Dehydroquinate <=> 3-Dehydroshikimate + H2O (R03084, EC 4.2.1.10). Catalysed by 3-dehydroquinate dehydratase II: aroQ (JWS14_07050), aroQ (JWS14_16395).
Step 4: 3-Dehydroshikimate <=> Shikimate. Shikimate + NADP+ <=> 3-Dehydroshikimate + NADPH + H+ (R02413, EC 1.1.1.25). Catalysed by shikimate dehydrogenase: JWS14_08035.
Step 5: Shikimate => Shikimate 3-phosphate. ATP + Shikimate <=> ADP + Shikimate 3-phosphate (R02412, EC 2.7.1.71). Catalysed by shikimate kinase: JWS14_37385.
Step 6: Shikimate 3-phosphate <=> 5-O-(1-Carboxyvinyl)-3-phosphoshikimate. Phosphoenolpyruvate + Shikimate 3-phosphate <=> Orthophosphate + 5-O-(1-Carboxyvinyl)-3-phosphoshikimate (R03460, EC 2.5.1.19). Catalysed by 3-phosphoshikimate 1-carboxyvinyltransferase: aroA (JWS14_34455).
Step 7: 5-O-(1-Carboxyvinyl)-3-phosphoshikimate => Chorismate. 5-O-(1-Carboxyvinyl)-3-phosphoshikimate <=> Chorismate + Orthophosphate (R01714, EC 4.2.3.5). Catalysed by chorismate synthase: aroC (JWS14_37380).

Tryptophan biosynthesis, chorismate => tryptophan (module M00023, partly present)
Step 1: Chorismate => Anthranilate. Chorismate + Ammonia <=> Anthranilate + Pyruvate + H2O (R00985, EC 4.1.3.27). Catalysed by anthranilate synthase component I: JWS14_05285. Alternatively: Chorismate + L-Glutamine <=> Anthranilate + Pyruvate + L-Glutamate (R00986, EC 4.1.3.27). Catalysed by anthranilate synthase component I: JWS14_05285.
Step 2: Anthranilate <=> N-(5-Phospho-D-ribosyl)anthranilate. N-(5-Phospho-D-ribosyl)anthranilate + Diphosphate <=> Anthranilate + 5-Phospho-alpha-D-ribose 1-diphosphate (R01073, EC 2.4.2.18). Catalysed by anthranilate phosphoribosyltransferase: trpD (JWS14_05860).
Step 3: N-(5-Phospho-D-ribosyl)anthranilate <=> 1-(2-Carboxyphenylamino)-1-deoxy-D-ribulose 5-phosphate (R03509, EC 5.3.1.24). Catalysed by phosphoribosylanthranilate isomerase: JWS14_28245; phosphoribosyl isomerase A: priA (JWS14_05325).
Step 4: 1-(2-Carboxyphenylamino)-1-deoxy-D-ribulose 5-phosphate <=> Indoleglycerol phosphate. 1-(2-Carboxyphenylamino)-1-deoxy-D-ribulose 5-phosphate <=> Indoleglycerol phosphate + CO2 + H2O (R03508, EC 4.1.1.48). Catalysed by indole-3-glycerol phosphate synthase: trpC (JWS14_05275).
Step 5: Indoleglycerol phosphate <=> L-Tryptophan. L-Serine + Indoleglycerol phosphate <=> L-Tryptophan + D-Glyceraldehyde 3-phosphate + H2O (R02722, EC 4.2.1.20). Catalysed by tryptophan synthase alpha chain: JWS14_05265; tryptophan synthase beta chain: trpB (JWS14_05270); tryptophan synthase beta chain: JWS14_24410.

Phenylalanine biosynthesis, chorismate => phenylpyruvate => phenylalanine (module M00024, partly present)
Step 1: Chorismate <=> Prephenate (R01715, EC 5.4.99.5). Catalysed by chorismate mutase: JWS14_01625, JWS14_19900, JWS14_30540.
Step 2: Prephenate => Phenylpyruvate. Prephenate <=> Phenylpyruvate + H2O + CO2 (R01373, EC 4.2.1.51). Catalysed by prephenate dehydratase: pheA (JWS14_22070).
Step 3: Phenylpyruvate <=> L-Phenylalanine. L-Phenylalanine + 2-Oxoglutarate <=> Phenylpyruvate + L-Glutamate (R00694, EC 2.6.1.1, 2.6.1.9). Catalysed by aspartate aminotransferase: JWS14_16570; histidinol-phosphate aminotransferase: JWS14_03945, JWS14_05355, JWS14_06140, JWS14_06505, hisC (JWS14_22525), hisC (JWS14_38645).

Tyrosine biosynthesis, chorismate => HPP => tyrosine (module M00025, partly present)
Step 1: Chorismate <=> Prephenate. Reaction R01715 (JWS14_01625, JWS14_19900, JWS14_30540), as in step 1 of module M00024.
Step 2: Prephenate <=> 3-(4-Hydroxyphenyl)pyruvate. Prephenate + NAD+ <=> 3-(4-Hydroxyphenyl)pyruvate + CO2 + NADH + H+ (R01728, EC 1.3.1.12). Catalysed by prephenate dehydrogenase: JWS14_22665.
Step 3: 3-(4-Hydroxyphenyl)pyruvate <=> L-Tyrosine. L-Tyrosine + 2-Oxoglutarate <=> 3-(4-Hydroxyphenyl)pyruvate + L-Glutamate (R00734, EC 2.6.1.1, 2.6.1.9). Catalysed by aspartate aminotransferase: JWS14_16570; histidinol-phosphate aminotransferase: JWS14_03945, JWS14_05355, JWS14_06140, JWS14_06505, hisC.

Further reactions
  L-Arogenate => L-Phenylalanine. L-Arogenate <=> L-Phenylalanine + H2O + CO2 (R00691, EC 4.2.1.51). Catalysed by prephenate dehydratase: pheA.
  3-Dehydroshikimate => 3,4-Dihydroxybenzoate. 3-Dehydroshikimate <=> 3,4-Dihydroxybenzoate + H2O (R01627, EC 4.2.1.118). Catalysed by 3-dehydroshikimate dehydratase: JWS14_07045.
  Shikimate <=> 3-Dehydroshikimate. Shikimate + NAD+ <=> 3-Dehydroshikimate + NADH + H+ (R06847, EC 1.1.1.24). Catalysed by quinate/shikimate dehydrogenase (NAD+): JWS14_06905, JWS14_09520, JWS14_12960.
  Indoleglycerol phosphate <=> Indole. Indoleglycerol phosphate <=> Indole + D-Glyceraldehyde 3-phosphate (R02340, EC 4.2.1.20). Catalysed by tryptophan synthase alpha chain: JWS14_05265; tryptophan synthase beta chain: trpB; tryptophan synthase beta chain: JWS14_24410.
  Indole => L-Tryptophan. L-Serine + Indole <=> L-Tryptophan + H2O (R00674, EC 4.2.1.20). Catalysed by tryptophan synthase alpha chain: JWS14_05265; tryptophan synthase beta chain: trpB; tryptophan synthase beta chain: JWS14_24410.
  Quinate <=> 3-Dehydroquinate. Quinate + NAD+ <=> 3-Dehydroquinate + NADH + H+ (R01872, EC 1.1.1.24). Catalysed by quinate/shikimate dehydrogenase (NAD+): JWS14_06905, JWS14_09520, JWS14_12960.
  6-Deoxy-5-ketofructose 1-phosphate + L-Aspartate 4-semialdehyde => 2-Amino-3,7-dideoxy-D-threo-hept-6-ulosonic acid. L-Aspartate 4-semialdehyde + 6-Deoxy-5-ketofructose 1-phosphate <=> 2-Amino-3,7-dideoxy-D-threo-hept-6-ulosonic acid + Hydroxypyruvaldehyde phosphate (R08568, EC 2.2.1.10). Catalysed by fructose-bisphosphate aldolase / 2-amino-3,7-dideoxy-D-threo-hept-6-ulosonate synthase: JWS14_15760, JWS14_20865.

Modules complete in this genome
  Shikimate pathway, phosphoenolpyruvate + erythrose-4P => chorismate (M00022)
